N(7)-methylguanine-tRNA biosynthesis in Paenibacillus etheri

Class: tRNA modification. Proteins placed by automatic annotation (unreviewed entries).

Member: tRNA (guanine(46)-N(7))-methyltransferase (EC 2.1.1.33). Genes: trmB (UQ64_20660, A0A0W1AVM1)
  guanosine(46) in tRNA + S-adenosyl-L-methionine = N(7)-methylguanosine(46) in tRNA + S-adenosyl-L-homocysteine [RHEA:42708]
